Metabolic network rhea_NITMS of Nitrosopumilus maritimus (strain SCM1): one group of reactions.

- thiamine-phosphate kinase: ADP + thiamine diphosphate <=> ATP + thiamine phosphate [generic compartment 1]. Genes: thiL
- DNA-directed RNA polymerase: RNA(n) + a ribonucleoside 5'-triphosphate <=> diphosphate + RNA(n+1) [generic compartment 1]. Genes: NMAR_RS01840
- DNA-directed DNA polymerase: diphosphate + DNA(n+1) <=> DNA(n) + a 2'-deoxyribonucleoside 5'-triphosphate [generic compartment 1]. Genes: dinB
- [amino-group carrier protein]-L-2-aminoadipate 6-kinase: [amino-group carrier protein]-C-terminal-N-(1,4-dicarboxybutan-1-yl)-L-glutamine + ATP <=> [amino-group carrier protein]-C-terminal-N-(1-carboxy-5-phosphooxy-5-oxopentan-1-yl)-L-glutamine + ADP [generic compartment 1]. Genes: NMAR_RS06910
- [amino-group carrier protein]-L-glutamate 6-kinase: [amino-group carrier protein]-C-terminal-gamma-(L-glutamyl)-L-glutamate + ATP <=> [amino-group carrier protein]-C-terminal-gamma-(5-phospho-L-glutamyl)-L-glutamate + ADP [generic compartment 1]. Genes: NMAR_RS06910
- GTP-dependent dephospho-CoA kinase: GDP + CoA + H(+) <=> GTP + 3'-dephospho-CoA [generic compartment 1]. Genes: NMAR_RS06625
- sulfate adenylyltransferase: adenosine 5'-phosphosulfate + diphosphate <=> ATP + H(+) + sulfate [generic compartment 1]. Genes: sat

Group: Transferases: transferring phosphorus-containing groups (EC 2.7)
